DTTP biosynthesis in Acinetobacter gandensis

Class: Pyrimidine metabolism. Proteins placed by automatic annotation (unreviewed entries).

Member: thymidylate synthase (EC 2.1.1.45). Genes: thyA (A9J31_03680, A0A1A7RDG1)
  dUMP + (6R)-5,10-methylene-5,6,7,8-tetrahydrofolate = 7,8-dihydrofolate + dTMP [RHEA:12104]
